A KEGG organism pathway
Organism: Pseudonocardia sp. EC080619-01 (Prokaryotes > Bacteria > Actinomycetota > Pseudonocardia)
Derived from the reference map by orthology, which does not show that the pathway is active here.

## Reactions
  2-Hydroxy-2,4-pentadienoate => 4-Hydroxy-2-oxopentanoate. 2-Hydroxy-2,4-pentadienoate + H2O <=> 4-Hydroxy-2-oxopentanoate (R02601, EC 4.2.1.80). Catalysed by 2-keto-4-pentenoate hydratase: AD017_28825, AD017_29125.
  4-Hydroxy-2-oxopentanoate => Pyruvate + Acetaldehyde. Acetaldehyde + Pyruvate <=> 4-Hydroxy-2-oxopentanoate (R00750, EC 4.1.3.39). Catalysed by 4-hydroxy 2-oxovalerate aldolase: AD017_28815, AD017_29115.
  Acetaldehyde => Acetyl-CoA. Acetaldehyde + CoA + NAD+ <=> Acetyl-CoA + NADH + H+ (R00228, EC 1.2.1.10). Catalysed by acetaldehyde dehydrogenase: AD017_28820, AD017_29120.

This pathway is Dioxin degradation - Pseudonocardia sp. EC080619-01.
KEGG pathway pecq00621
Class: Metabolism > Xenobiotics biodegradation and metabolism

Dioxins and dioxin-like compounds, including PCDDs, PCDFs and PCBs, are persistent organic pollutants (POPs) that are resistant to environmental degradation. However, POPs can be degraded by certain microorganisms with acquisition of a novel set of enzymes, such as biphenyl degradation by Paraburkholderia xenovorans LB400 involving four novel enzymes encoded in operon-like structures. DDT, another POP, and carbazol are also known to be degraded in similar pathways.
